Siroheme biosynthesis in Palleronia sediminis

Class: Porphyrin-containing compound metabolism. Proteins placed by automatic annotation (unreviewed entries).

Sub-pathway: sirohydrochlorin from precorrin-2
Step 1 of 1: precorrin-2 dehydrogenase (EC 1.3.1.76). Genes: cobA (E2L08_09155, A0A4V3B9I8)
  precorrin-2 + NAD(+) = sirohydrochlorin + NADH + 2 H(+) [RHEA:15613]

Not placed at a step:
Other members. Genes: cobA (E2L08_15690, A0A4V3B8B8)
